MapMan bin: Coenzyme metabolism > lipoic acid biosynthesis > lipoate synthase
Species: Spirodela polyrhiza
Database: MapMan bin assignment (PLAZA 5.0)
Identifier: 7.15.1
Parent bin: Coenzyme metabolism > lipoic acid biosynthesis

Genes assigned to this bin (1):
- Spipo8G0016400
